Paraburkholderia_fungorum_MAG_01_testmultiplegenomes (TheMEMOLab/SalmonMicrobialGenomeAtlas_SMGA): Butanoate metabolism
Organism: Paraburkholderia fungorum
6 reactions and 6 genes.

1. (S)-3-Hydroxybutanoyl-coa[c] 3-epimerase
   (S)-3-hydroxybutanoyl-CoA(4-) <-> (R)-3-hydroxybutanoyl-CoA(4-)  (cytosol)
   Genes: Paraburkholderia_fungorum_MAG_01__testmultiplegenomes.RAST.CDS.105

2. acyl-CoA dehydrogenase (butanoyl-CoA), EC 1.3.3.6, 1.3.8.1, 1.3.8.7
   Butanoyl-CoA + Flavin adenine dinucleotide oxidized <-> crotonoyl-CoA(4-) + Flavin adenine dinucleotide reduced  (cytosol)
   Genes: Paraburkholderia_fungorum_MAG_01__testmultiplegenomes.RAST.CDS.2452 or Paraburkholderia_fungorum_MAG_01__testmultiplegenomes.RAST.CDS.1443

3. (R)-3-Hydroxybutanoate:NAD+ oxidoreductase, EC 1.1.1.30
   (R)-3-hydroxybutyrate + Nicotinamide adenine dinucleotide <-> Acetoacetate + proton + Nicotinamide adenine dinucleotide - reduced  (cytosol)
   Genes: Paraburkholderia_fungorum_MAG_01__testmultiplegenomes.RAST.CDS.154

4. glutaryl-CoA dehydrogenase
   Flavin adenine dinucleotide oxidized + glutaryl-CoA(5-) + proton -> crotonoyl-CoA(4-) + Carbon dioxide + Flavin adenine dinucleotide reduced  (cytosol)
   Genes: Paraburkholderia_fungorum_MAG_01__testmultiplegenomes.RAST.CDS.1443

5. Hydroxymethylglutaryl-CoA lyase, EC 4.1.3.4
   Hydroxymethylglutaryl-CoA -> Acetoacetate + Acetyl-CoA  (cytosol)
   Genes: Paraburkholderia_fungorum_MAG_01__testmultiplegenomes.RAST.CDS.11

6. succinate-semialdehyde dehydrogenase (NADP), reversible
   Water + Nicotinamide adenine dinucleotide phosphate + Succinic semialdehyde <-> 2 proton + Nicotinamide adenine dinucleotide phosphate - reduced + Succinate  (cytosol)
   Genes: Paraburkholderia_fungorum_MAG_01__testmultiplegenomes.RAST.CDS.883

Genes: Paraburkholderia_fungorum_MAG_01__testmultiplegenomes.RAST.CDS.105, Paraburkholderia_fungorum_MAG_01__testmultiplegenomes.RAST.CDS.2452, Paraburkholderia_fungorum_MAG_01__testmultiplegenomes.RAST.CDS.1443, Paraburkholderia_fungorum_MAG_01__testmultiplegenomes.RAST.CDS.154, Paraburkholderia_fungorum_MAG_01__testmultiplegenomes.RAST.CDS.11, Paraburkholderia_fungorum_MAG_01__testmultiplegenomes.RAST.CDS.883